IMP biosynthesis via de novo pathway in Piromyces finnis

Class: Purine metabolism. Proteins placed by automatic annotation (unreviewed entries).

Sub-pathway: 5-amino-1-(5-phospho-D-ribosyl)imidazole from N(2)-formyl-N(1)-(5-phospho-D-ribosyl)glycinamide
Step 1 of 2: phosphoribosylformylglycinamidine synthase (EC 6.3.5.3). Genes: BCR36DRAFT_587279 (A0A1Y1UW64)
  N(2)-formyl-N(1)-(5-phospho-beta-D-ribosyl)glycinamide + L-glutamine + ATP + H2O = 2-formamido-N(1)-(5-O-phospho-beta-D-ribosyl)acetamidine + L-glutamate + ADP + phosphate + H(+) [RHEA:17129]

Sub-pathway: 5-amino-1-(5-phospho-D-ribosyl)imidazole-4-carboxylate from 5-amino-1-(5-phospho-D-ribosyl)imidazole (carboxylase route)
Step 1 of 1: phosphoribosylaminoimidazole carboxylase (EC 4.1.1.21). Genes: BCR36DRAFT_336493 (A0A1Y1UZG5)
  5-amino-1-(5-phospho-D-ribosyl)imidazole-4-carboxylate + H(+) = 5-amino-1-(5-phospho-beta-D-ribosyl)imidazole + CO2 [RHEA:10792]

Sub-pathway: 5-amino-1-(5-phospho-D-ribosyl)imidazole-4-carboxamide from 5-amino-1-(5-phospho-D-ribosyl)imidazole-4-carboxylate
Step 2 of 2: adenylosuccinate lyase (EC 4.3.2.2). Genes: BCR36DRAFT_361111 (A0A1Y1UYP1)
  (2S)-2-[5-amino-1-(5-phospho-beta-D-ribosyl)imidazole-4-carboxamido]succinate = 5-amino-1-(5-phospho-beta-D-ribosyl)imidazole-4-carboxamide + fumarate [RHEA:23920]
  N(6)-(1,2-dicarboxyethyl)-AMP = fumarate + AMP [RHEA:16853]

Sub-pathway: N(1)-(5-phospho-D-ribosyl)glycinamide from 5-phospho-alpha-D-ribose 1-diphosphate
Step 1 of 2: amidophosphoribosyltransferase (EC 2.4.2.14). Genes: BCR36DRAFT_287310 (A0A1Y1VC97)
  5-phospho-beta-D-ribosylamine + L-glutamate + diphosphate = 5-phospho-alpha-D-ribose 1-diphosphate + L-glutamine + H2O [RHEA:14905]

Not placed at a step:
Other members. Genes: BCR36DRAFT_26891 (A0A1Y1UJ18), BCR36DRAFT_181360 (A0A1Y1UTW2), BCR36DRAFT_322229 (A0A1Y1VFK1), BCR36DRAFT_315060 (A0A1Y1VNJ4)
